One subsystem of AGORA2 Virgibacillus massiliensis Vm 5, a genome-scale metabolic model of Virgibacillus massiliensis Vm 5, version 2.01: 11 reactions and 12 genes.

1. 3-deoxy-D-arabino-heptulosonate 7-phosphate synthetase, EC 4.1.2.15
   D-Erythrose 4-phosphate + H2O + Phosphoenolpyruvate -> 2-Dehydro-3-deoxy-D-arabino-heptonate 7-phosphate + phosphate  (cytosol)
   Genes: (BN990_RS07920 or BN990_RS07575) and unknown genes

2. 3-dehydroquinate synthase, EC 4.2.3.4
   2-Dehydro-3-deoxy-D-arabino-heptonate 7-phosphate -> 3-Dehydroquinate + phosphate  (cytosol)
   Genes: BN990_RS10110

3. 3-dehydroquinate dehydratase, irreversible, EC 4.2.1.10
   3-Dehydroquinate -> 3-Dehydroshikimate + H2O  (cytosol)
   Genes: BN990_RS06545

4. shikimate dehydrogenase, EC 1.1.1.25
   3-Dehydroshikimate + H+ + NADPH <-> NADP+ + Shikimate  (cytosol)
   Genes: BN990_RS08990

5. shikimate kinase, EC 2.7.1.71
   ATP + Shikimate -> ADP + H+ + Shikimate 5-phosphate  (cytosol)
   Genes: BN990_RS06540

6. 3-phosphoshikimate 1-carboxyvinyltransferase, EC 2.5.1.19
   Phosphoenolpyruvate + Shikimate 5-phosphate <-> 5-O-(1-Carboxyvinyl)-3-phosphoshikimate + phosphate  (cytosol)
   Genes: BN990_RS10130

7. chorismate synthase, EC 4.2.3.5
   5-O-(1-Carboxyvinyl)-3-phosphoshikimate -> chorismate + phosphate  (cytosol)
   Genes: BN990_RS10105

8. chorismate mutase, EC 5.4.99.5
   chorismate -> Prephenate  (cytosol)
   Genes: BN990_RS10115

9. L-arogenate:2-oxoglutarate aminotransferase, EC 2.6.1.57
   L-Arogenate + Oxaloacetate <-> L-aspartate + Prephenate  (cytosol)
   Genes: BN990_RS10120

10. prephenate dehydratase, EC 4.2.1.51
   H+ + Prephenate -> CO2 + H2O + keto-phenylpyruvate  (cytosol)
   Genes: BN990_RS08355

11. Phenylalanine Transaminase, EC 2.6.1.1, 2.6.1.42, 2.6.1.5, 2.6.1.57, 2.6.1.58, 2.6.1.9
   2-Oxoglutarate + L-phenylalanine <-> L-glutamate + keto-phenylpyruvate  (cytosol)
   Genes: BN990_RS10120 and (BN990_RS15990 or BN990_RS10120)

Subsystem: Phenylalanine metabolism